Pathway: Fructose and mannose metabolism - Paenibacillus polygoni
KEGG pathway ppog00051
Organism: Paenibacillus polygoni (Prokaryotes > Bacteria > Bacilli > Paenibacillus)
Derived from the reference map by orthology, which does not show that the pathway is active here.
Class: Metabolism > Carbohydrate metabolism

[Reactions]
  D-Fructose 6-phosphate <=> D-Mannose 6-phosphate. D-Mannose 6-phosphate <=> D-Fructose 6-phosphate (R00772, EC 5.3.1.8). Catalysed by mannose-6-phosphate isomerase: QPK24_06965.
  D-Fructose => D-Fructose 6-phosphate. ATP + D-Fructose <=> ADP + D-Fructose 6-phosphate (R00760, EC 2.7.1.4). Catalysed by fructokinase: QPK24_07240.
  D-Fructose 6-phosphate => D-Fructose 1,6-bisphosphate. ATP + D-Fructose 6-phosphate <=> ADP + D-Fructose 1,6-bisphosphate (R00756, EC 2.7.1.11). Catalysed by 6-phosphofructokinase 1: pfkA (QPK24_08150).
  D-Fructose 1,6-bisphosphate => D-Fructose 6-phosphate. D-Fructose 1,6-bisphosphate + H2O <=> D-Fructose 6-phosphate + Orthophosphate (R00762, EC 3.1.3.11). Catalysed by fructose-1,6-bisphosphatase II: glpX (QPK24_04495), glpX (QPK24_13000).
  D-Fructose 1,6-bisphosphate <=> D-Glyceraldehyde 3-phosphate. D-Fructose 1,6-bisphosphate <=> Glycerone phosphate + D-Glyceraldehyde 3-phosphate (R01068, EC 4.1.2.13). Catalysed by fructose-bisphosphate aldolase, class I: QPK24_13785; fructose-bisphosphate aldolase, class II: fba (QPK24_00600).
  D-Glyceraldehyde 3-phosphate <=> Glycerone phosphate (R01015, EC 5.3.1.1). Catalysed by triosephosphate isomerase (TIM): tpiA (QPK24_00860).
  D-Fructose 1-phosphate <=> Glycerone phosphate + D-Glyceraldehyde (R02568, EC 4.1.2.13). Catalysed by fructose-bisphosphate aldolase, class I: QPK24_13785; fructose-bisphosphate aldolase, class II: fba.
  D-Fructose 1-phosphate => D-Fructose 1,6-bisphosphate. ATP + D-Fructose 1-phosphate <=> ADP + D-Fructose 1,6-bisphosphate (R13203, EC 2.7.1.56). Catalysed by 1-phosphofructokinase: pfkB (QPK24_09925).
  D-Fructose => D-Fructose 1-phosphate. Protein N(pi)-phospho-L-histidine + D-Fructose <=> Protein histidine + D-Fructose 1-phosphate (R03232, EC 2.7.1.202). Catalysed by fructose PTS system EIIBC or EIIC component: QPK24_09930.
  1,4-beta-D-Mannan => D-Mannose. 1,4-beta-D-Mannan + (n-1) H2O <=> n D-Mannose (R01332, EC 3.2.1.78). Catalysed by mannan endo-1,4-beta-mannosidase: QPK24_13685.
  L-Rhamnose <=> L-Rhamnulose (R02437, EC 5.3.1.14). Catalysed by L-rhamnose isomerase / sugar isomerase: rhaI (QPK24_10060).
  L-Rhamnulose => L-Rhamnulose 1-phosphate. ATP + L-Rhamnulose <=> ADP + L-Rhamnulose 1-phosphate (R03014, EC 2.7.1.5). Catalysed by rhamnulokinase: QPK24_10065.
  L-Rhamnulose 1-phosphate => (S)-Lactaldehyde + Glycerone phosphate. L-Rhamnulose 1-phosphate <=> Glycerone phosphate + (S)-Lactaldehyde (R02263, EC 4.1.2.19). Catalysed by rhamnulose-1-phosphate aldolase: rhaD (QPK24_13425).
  D-Sorbitol <=> D-Fructose. D-Sorbitol + NAD+ <=> D-Fructose + NADH + H+ (R00875, EC 1.1.1.14). Catalysed by L-iditol 2-dehydrogenase: QPK24_05850.
  alpha-D-Glucose <=> D-Fructose (R00878, EC 5.3.1.5). Catalysed by xylose isomerase: xylA (QPK24_20565).
  D-Allose 6-phosphate <=> D-Allulose 6-phosphate (R09030, EC 5.3.1.6). Catalysed by ribose 5-phosphate isomerase B: QPK24_04480.
  D-Mannitol 1-phosphate <=> D-Fructose 6-phosphate. D-Mannitol 1-phosphate + NAD+ <=> D-Fructose 6-phosphate + NADH + H+ (R00758, EC 1.1.1.17). Catalysed by mannitol-1-phosphate 5-dehydrogenase: QPK24_04070.
  Mannitol => D-Mannitol 1-phosphate. Protein N(pi)-phospho-L-histidine + Mannitol <=> Protein histidine + D-Mannitol 1-phosphate (R02704, EC 2.7.1.197). Catalysed by mannitol PTS system EIICBA or EIICB component: QPK24_04075.

[Other genes on the map]
  QPK24_07940: AGE family epimerase/isomerase [K29027; EC 5.3.1.7]
